Organism: Oryza alta
Source: MapMan bin assignment (PLAZA 5.0)

Genes assigned to this bin (12):
GWHGAZTO058136, GWHGAZTO026398, GWHGAZTO035277, GWHGAZTO076310, GWHGAZTO031280, GWHGAZTO080980, GWHGAZTO067886, GWHGAZTO084205, GWHGAZTO016099, GWHGAZTO020302, GWHGAZTO071938, GWHGAZTO005805

MapMan bin: Protein modification > phosphorylation > CMGC protein kinase superfamily > protein kinase (DYRK)
Identifier: 18.4.3.3
Parent bin: Protein modification > phosphorylation > CMGC protein kinase superfamily
